Ectoine biosynthesis in Rhizobium esperanzae

Class: Amine and polyamine biosynthesis. Proteins placed by automatic annotation (unreviewed entries).

Sub-pathway: L-ectoine from L-aspartate 4-semialdehyde
Step 3 of 3: ectoine synthase (EC 4.2.1.108). Genes: ectC (GGE15_004272, A0A7W6XVZ6)
  (2S)-4-acetamido-2-aminobutanoate = L-ectoine + H2O [RHEA:17281]
